# Tpi1l2
Organism: Rattus norvegicus (translated from human by orthology)
Identifier: A0A8I5ZVI4

Regulation collected from pathway and interaction resources:
- A6KQJ8 inhibits Tpi1l2 [SPIKE; PMID 17959595]
- Sp1 (Transcription factor Sp1) induces transcription of Tpi1l2 [DoRothEA-A, PAZAR, RegNetwork, TFactS, TRED, TRRD, DoRothEA confidence A; PMID 12760745]
- Binding partners, no direction known: A6HHD5 [HPRD, SPIKE; PMID 16169070]; Ccl11 [HPRD, SPIKE; PMID 16169070]; Ccl7 [HPRD, SPIKE; PMID 16169070]; Cfl1 [HPRD, SPIKE; PMID 12359716, 16713569]; Ddx24 [HPRD, SPIKE; PMID 16169070]; Lipt1 [HPRD, SPIKE; PMID 16169070]; Setdb1 [HPRD, SPIKE; PMID 16169070]; Tpi1l2 [HINT, HPRD; PMID 16511037, 18562316, 25463631, 29571745, 29678765, 31075491, 32585311, 35315486, 8061610, 8609635]